Nitrogen metabolism in Microbulbifer donghaiensis CGMCC 1 7063
Subsystem of EMBL GEMs Microbulbifer donghaiensis CGMCC 1 7063, a genome-scale metabolic model of Microbulbifer donghaiensis CGMCC 1 7063. It holds 4 reactions and 3 genes.
The model file names no subsystems; reactions are grouped by the subsystem or pathway that their identifiers have in BiGG, VMH, KEGG or MetaCyc, so a group may be only a fragment of its pathway.

1. GLYCL 2 (GLYCL_2), EC 2.1.2.10
   CO2 + 5,10-Methylenetetrahydrofolate + NADH + Ammonium -> Glycine + NAD+ + 5,6,7,8-Tetrahydrofolate  (cytosol)
   Genes: WP_073276219.1

2. Ferredoxin-nitrate reductase (NAR_syn), EC 1.7.7.2
   2 H+ + Nitrate + 2 Reduced ferredoxin -> H2O + Nitrite + 2 Oxidized ferredoxin  (cytosol)
   Genes: WP_073273034.1

3. Nitric Oxide reductase (cytochrome b) periplasmic (NORZpp)
   Menaquinol 8 [cytosol] + 2 Nitric oxide [periplasm] -> Menaquinone 8 [cytosol] + H2O [periplasm] + Nitrous oxide [periplasm]
   Genes: WP_084535461.1

4. Tyramine:oxygen oxidoreductase(deaminating)(flavin-containing) (periplasm) (TYROXDApp), EC 1.4.99.4
   H2O + O2 + Tyramine -> 4-Hydroxyphenylacetaldehyde + Hydrogen peroxide + Ammonium  (periplasm)

Genes: WP_073276219.1, WP_073273034.1, WP_084535461.1